# Secondary metabolism > phenolics > flavonoid biosynthesis > polyketide/acetate pathway > hydroxyacyl-CoA dehydrogenase (HCD)

Organism: Lolium perenne
Source: MapMan bin assignment (PLAZA 5.0)

Genes assigned to this bin (1):
- V3.Lp_chr3_0G21542

Identifier: 9.2.2.1.2
Parent bin: Secondary metabolism > phenolics > flavonoid biosynthesis > polyketide/acetate pathway
